KDO(2)-lipid A biosynthesis in Acinetobacter suaedae

Class: Glycolipid biosynthesis. Proteins placed by automatic annotation (unreviewed entries).

Sub-pathway: KDO(2)-lipid A from CMP-3-deoxy-D-manno-octulosonate and lipid IV(A)
Step 3 of 4: Kdo2-lipid IVA acyltransferase (EC 2.3.1.241). Genes: lpxL (F2A31_06355, A0A5P1UUP7), lpxL (F2A31_13415, A0A5P1UWV6)
  an alpha-Kdo-(2->4)-alpha-Kdo-(2->6)-lipid IVA + a fatty acyl-[ACP] = an alpha-Kdo-(2->4)-alpha-Kdo-(2->6)-(acyl)-lipid IVA + holo-[ACP] [RHEA:69396]

Not placed at a step:
Other members. Genes: acpP (F2A31_11635, A0A5P1UYP7)
